# Nucleotide excision repair - Tritonibacter scottomollicae
KEGG pathway tsco03420
Organism: Tritonibacter scottomollicae (Prokaryotes > Bacteria > Alphaproteobacteria > Tritonibacter)
The steps and any description are KEGG's general ones. This genome's genes are matched to them by orthology.
Class: Genetic Information Processing > Replication and repair

## Genes
mfd (R1T40_05235): transcription-repair coupling factor [K03723; EC 5.6.2.4]
uvrA (R1T40_06385): excinuclease ABC subunit UvrA [K03701]
uvrB (R1T40_20705): excinuclease ABC subunit UvrB [K03702]
uvrC (R1T40_13155): excinuclease ABC subunit UvrC [K03703]
R1T40_02140: UvrD-helicase domain-containing protein [K03657; EC 5.6.2.4]
polA (R1T40_17380): DNA polymerase I [K02335; EC 2.7.7.7]
ligA (R1T40_04985): NAD-dependent DNA ligase LigA [K01972; EC 6.5.1.2]
